N-acetylneuraminate degradation in Allobosea thiooxidans

Class: Amino-sugar metabolism. Proteins placed by automatic annotation (unreviewed entries).

Sub-pathway: D-fructose 6-phosphate from N-acetylneuraminate
Step 3 of 5: N-acylglucosamine-6-phosphate 2-epimerase (EC 5.1.3.9). Genes: ARD30_12095 (A0A0Q3SZM7)
  an N-acyl-D-glucosamine 6-phosphate = an N-acyl-D-mannosamine 6-phosphate [RHEA:23932]
